Poly-(R)-3-hydroxybutanoate biosynthesis in Haloarcula rubripromontorii

Class: Biopolymer metabolism. Proteins placed by automatic annotation (unreviewed entries).

Other members. Genes: AMS69_04860 (A0A0M9APQ7), AMS69_04855 (A0A0N0UA20)
